A KEGG organism pathway
Organism: Kordiimonas sp. SCSIO 12610 (Prokaryotes > Bacteria > Alphaproteobacteria > Kordiimonas)
The steps and any description are KEGG's general ones. This genome's genes are matched to them by orthology.
Only part of this genome's gene assignments is listed here.

## Reactions
  4-Aminobutanoate <=> Succinate semialdehyde. 4-Aminobutanoate + 2-Oxoglutarate <=> Succinate semialdehyde + L-Glutamate (R01648, EC 2.6.1.19). Catalysed by 4-aminobutyrate aminotransferase: KFF44_13085.
  L-Glutamate <=> Ammonia + 2-Oxoglutarate. L-Glutamate + NADP+ + H2O <=> 2-Oxoglutarate + Ammonia + NADPH + H+ (R00248, EC 1.4.1.13). Catalysed by glutamate synthase (NADPH) large chain: gltB (KFF44_00530); glutamate synthase (NADPH) small chain: KFF44_00535.
  L-Glutamine + 2-Oxoglutarate => L-Glutamate. 2 L-Glutamate + NADP+ <=> L-Glutamine + 2-Oxoglutarate + NADPH + H+ (R00114, EC 1.4.1.13). Catalysed by glutamate synthase (NADPH) large chain: gltB; glutamate synthase (NADPH) small chain: KFF44_00535.
  L-Glutamate => L-Glutamine. ATP + L-Glutamate + Ammonia <=> ADP + Orthophosphate + L-Glutamine (R00253, EC 6.3.1.2). Catalysed by glutamine synthetase: glnA (KFF44_09615).
  L-Glutamine => Ammonia + L-Glutamate. L-Glutamine + H2O <=> L-Glutamate + Ammonia (R00256, EC 3.5.1.2, 6.3.5.5). Catalysed by carbamoyl-phosphate synthase large subunit: carB (KFF44_14250); carbamoyl-phosphate synthase small subunit: carA (KFF44_14240); phosphoribosylformylglycinamidine synthase subunit PurQ / glutaminase: purQ (KFF44_07490).
  L-Glutamine => Carbamoyl phosphate. 2 ATP + L-Glutamine + HCO3- + H2O <=> 2 ADP + Orthophosphate + L-Glutamate + Carbamoyl phosphate (R00575, EC 6.3.5.5). Catalysed by carbamoyl-phosphate synthase large subunit: carB; carbamoyl-phosphate synthase small subunit: carA.
  L-Glutamine => D-Glucosamine 6-phosphate. L-Glutamine + D-Fructose 6-phosphate <=> L-Glutamate + D-Glucosamine 6-phosphate (R00768, EC 2.6.1.16). Catalysed by glutamine---fructose-6-phosphate transaminase (isomerizing): glmS (KFF44_13885).
  (S)-1-Pyrroline-5-carboxylate <=> L-Glutamate. (S)-1-Pyrroline-5-carboxylate + NAD+ + 2 H2O <=> L-Glutamate + NADH + H+ (R00707, EC 1.2.1.88). Catalysed by RHH-type transcriptional regulator, proline utilization regulon repressor / proline dehydrogenase / delta 1-pyrroline-5-carboxylate dehydrogenase: putA (KFF44_05305).
  (S)-1-Pyrroline-5-carboxylate <=> L-Glutamate. (S)-1-Pyrroline-5-carboxylate + NADP+ + 2 H2O <=> L-Glutamate + NADPH + H+ (R00708, EC 1.2.1.88). Catalysed by RHH-type transcriptional regulator, proline utilization regulon repressor / proline dehydrogenase / delta 1-pyrroline-5-carboxylate dehydrogenase: putA.
  Pyruvate => L-Alanine. L-Alanine + NAD+ + H2O <=> Pyruvate + Ammonia + NADH + H+ (R00396, EC 1.4.1.1). Catalysed by alanine dehydrogenase: ald (KFF44_07850).
  L-Alanine => Pyruvate. L-Alanine + Glyoxylate <=> Pyruvate + Glycine (R00369, EC 2.6.1.44). Catalysed by alanine-glyoxylate transaminase / serine-glyoxylate transaminase / serine-pyruvate transaminase: KFF44_05445.
  L-Aspartate => Oxaloacetate. L-Aspartate + H2O + Oxygen <=> Oxaloacetate + Ammonia + Hydrogen peroxide (R00357, EC 1.4.3.16). Catalysed by L-aspartate oxidase: nadB (KFF44_01505).
  L-Aspartate <=> L-Asparagine. ATP + L-Aspartate + L-Glutamine + H2O <=> AMP + Diphosphate + L-Asparagine + L-Glutamate (R00578, EC 6.3.5.4). Catalysed by asparagine synthase (glutamine-hydrolysing): asnB (KFF44_09930).
  N-(L-Arginino)succinate => Fumarate. N-(L-Arginino)succinate <=> Fumarate + L-Arginine (R01086, EC 4.3.2.1). Catalysed by argininosuccinate lyase: argH (KFF44_15280).

This pathway is Alanine, aspartate and glutamate metabolism - Kordiimonas sp. SCSIO 12610.
KEGG pathway koz00250
Class: Metabolism > Amino acid metabolism
